Organism: Granulosicoccus antarcticus IMCC3135. Proteins placed by automatic annotation (unreviewed entries).

Other members. Genes: acpP_2 (IMCC3135_24005, A0A2Z2P0Z1)

Pathway: KDO(2)-lipid A biosynthesis (glycolipid biosynthesis) in Granulosicoccus antarcticus IMCC3135.
